Pathway: Inositol phosphate metabolism - Chryseobacterium piperi
KEGG pathway cpip00562
Organism: Chryseobacterium piperi (Prokaryotes > Bacteria > Bacteroidota > Chryseobacterium)
Genes are placed on KEGG's reference pathway by orthology. The organism may not use every step.
Class: Metabolism > Carbohydrate metabolism

Reactions:
  1-Phosphatidyl-D-myo-inositol => Inositol 1-phosphate. 1-Phosphatidyl-D-myo-inositol + H2O <=> Inositol 1-phosphate + 1,2-Diacyl-sn-glycerol (R03332, EC 3.1.4.3, 4.6.1.13). Catalysed by phospholipase C: CJF12_16210; 1-phosphatidylinositol phosphodiesterase: CJF12_16250.
  Glycerone phosphate => D-Glyceraldehyde 3-phosphate. D-Glyceraldehyde 3-phosphate <=> Glycerone phosphate (R01015, EC 5.3.1.1). Catalysed by triosephosphate isomerase (TIM): CJF12_08225.
